Organism: Clostridium uliginosum. Proteins placed by automatic annotation (unreviewed entries).

Member: N-acetylmuramic acid 6-phosphate etherase (EC 4.2.1.126). Genes: murQ (SAMN05421842_11313, A0A1I1N6Y0)
  N-acetyl-D-muramate 6-phosphate + H2O = N-acetyl-D-glucosamine 6-phosphate + (R)-lactate [RHEA:26410]

Pathway: N-acetylmuramate degradation (amino-sugar metabolism) in Clostridium uliginosum.
